A KEGG organism pathway
Organism: Cryptotermes secundus (drywood termite) (Eukaryotes > Animals > Insects > other Insecta)
Genes are placed on KEGG's reference pathway by orthology. The organism may not use every step.

Interactions and regulation (reference wiring, genes placed by orthology)
  Key: -> activation, -| inhibition, => induced expression, =| repressed expression, --- binding, -+- dissociation, ..> indirect effect, -/- lost interaction, ... state change.
  RhoL/Mtl/Rac1 -> Pi3K92E group (Pi3K92E, 111865305 [PIK3R1_2_3], 111867061 [PIK3R1_2_3], 111875189 [PIK3R1_2_3])
  Pi3K92E group -> Akt (indirect effect)
  Akt -> 111870192 [NFKB1] (indirect effect)
  Myd88 -> Fadd; the complex of 111866118 [IRAK1] + 111868124 [IRAK4]
  Fadd -> 111866938 [CASP8]
  the complex of 111866118 [IRAK1] + 111868124 [IRAK4] -> 111863746 [TRAF6]
  111863746 [TRAF6] -> 111862208 [MAP3K7]
  111862208 [MAP3K7] -> lic; Mkk4/111867889 [MAP2K7] (phosphorylation)
  Mkk4/111867889 [MAP2K7] phosphorylates bsk
  bsk phosphorylates Jra
  lic phosphorylates 111868512 [P38]
  111868512 [P38] -> Jra
  Myd88 -> 111863746 [TRAF6]
  111861364 [MAP3K7IP1] --- 111862208 [MAP3K7]
  IKKbeta -> 111870192 [NFKB1]
  cact -| 111870192 [NFKB1]
  111863746 [TRAF6] -> 111862208 [MAP3K7]
  111868600 [MAP2K1]/111874579 [MAP2K1] phosphorylates rl
  rl -> Jra
  Myd88 -> 111866118 [IRAK1]
  111868124 [IRAK4] --- 111863746 [TRAF6]
  111868124 [IRAK4] -> 111866118 [IRAK1] (phosphorylation)

Genes
  RhoL (111867305): ras-like GTP-binding protein RhoL isoform X1 [K04392]
  Mtl (111867426): ras-related C3 botulinum toxin substrate 1 [K04392]
  Rac1 (111873428): ras-related protein Rac1 [K04392]
  Pi3K92E (111873335): phosphatidylinositol 4,5-bisphosphate 3-kinase catalytic subunit delta isoform [K00922; EC 2.7.1.153]
  111865305: phosphatidylinositol 3-kinase regulatory subunit gamma [K02649]
  111867061: phosphatidylinositol 3-kinase regulatory subunit alpha [K02649]
  111875189: phosphatidylinositol 3-kinase regulatory subunit gamma-like [K02649]
  Akt (111874177): RAC serine/threonine-protein kinase [K04456; EC 2.7.11.1]
  111875743: toll-interacting protein [K05402]
  Myd88 (111874102): myeloid differentiation primary response protein MyD88 isoform X1 [K04729]
  Fadd (111869311): fas-associated death domain protein [K02373]
  111866938: caspase-8 isoform X1 [K04398; EC 3.4.22.61]
  111868124: interleukin-1 receptor-associated kinase 4 isoform X1 [K04733; EC 2.7.11.1]
  111866118: interleukin-1 receptor-associated kinase 1 [K04730; EC 2.7.11.1]
  111863746: TNF receptor-associated factor 6 isoform X1 [K03175; EC 2.3.2.27]
  111861364: TGF-beta-activated kinase 1 and MAP3K7-binding protein 1 [K04403]
  111862208: mitogen-activated protein kinase kinase kinase 7 isoform X1 [K04427; EC 2.7.11.25]
  IKKbeta (111866549): inhibitor of nuclear factor kappa-B kinase subunit alpha [K04467; EC 2.7.11.10]
  cact (111862695): NF-kappa-B inhibitor cactus isoform X1 [K04734]
  111870192: nuclear factor NF-kappa-B p100 subunit isoform X1 [K02580]
  111868600: dual specificity mitogen-activated protein kinase kinase dSOR1 isoform X1 [K04368; EC 2.7.12.2]
  111874579: dual specificity mitogen-activated protein kinase kinase dSOR1 [K04368; EC 2.7.12.2]
  rl (111866618): mitogen-activated protein kinase 1 isoform X2 [K04371; EC 2.7.11.24]
  lic (111871191): dual specificity mitogen-activated protein kinase kinase 6 [K04432; EC 2.7.12.2]
  Mkk4 (111861786): dual specificity mitogen-activated protein kinase kinase 4 [K04430; EC 2.7.12.2]
  111867889: dual specificity mitogen-activated protein kinase kinase 7 isoform X1 [K04431; EC 2.7.12.2]
  111868512: mitogen-activated protein kinase p38b isoform X1 [K04441; EC 2.7.11.24]
  bsk (111871173): stress-activated protein kinase JNK [K04440; EC 2.7.11.24]
  Jra (111864826): transcription factor AP-1 [K04448]
  IKKepsilon (111863609): inhibitor of nuclear factor kappa-B kinase subunit epsilon [K05410; EC 2.7.11.10]

Name of this pathway: Toll-like receptor signaling pathway - Cryptotermes secundus (drywood termite)
KEGG pathway csec04620
Class: Organismal Systems > Immune system
